Path2Models BMID000000141383: Butanoate metabolism
Organism: Chlamydophila abortus (strain S26/3)
5 reactions and 7 genes.
The model assigns no subsystems; reactions are grouped by the KEGG pathway of their KEGG reaction, so a group may be only a fragment of its pathway. Arrows are two-way because the pipeline did not curate directions.

1. Succinate:ubiquinone oxidoreductase, EC 1.3.5.1
   succinate(2-) + Ubiquinone <=> Ubiquinol + fumarate(2-)  (intracellular)
   Genes: CAB936 or CAB937 or CAB938

2. butanal:NADP+ oxidoreductase (CoA-acylating), EC 1.2.1.10, 1.2.1.57
   H(+) + butanoyl-CoA + NADPH <=> butanal + CoA + NADP(+)  (intracellular)

3. R03545, EC 1.1.1.-
   H(+) + butanal + NADPH <=> butan-1-ol + NADP(+)  (intracellular)

4. Acetyl-CoA:formate C-acetyltransferase, EC 1.97.1.4, 2.3.1.54
   CoA + pyruvate <=> acetyl-CoA(4-) + formate  (intracellular)
   Genes: CAB462 or CAB463 or CAB464 or CAB902

5. pyruvate:ferredoxin 2-oxidoreductase (CoA-acetylating), EC 1.2.7.-, 1.2.7.1
   H(+) + CO(2) + reduced ferredoxin + acetyl-CoA(4-) <=> CoA + oxidized ferredoxin + pyruvate  (intracellular)
   Genes: CAB462 or CAB463 or CAB464 or CAB902

Genes: CAB462, CAB463, CAB464, CAB902, CAB936, CAB937, CAB938